TCA cycle in Allochromatium warmingii DSM 173
Subsystem of EMBL GEMs Allochromatium warmingii DSM 173, a genome-scale metabolic model of Allochromatium warmingii DSM 173. It holds 4 reactions and 2 genes.
The model file names no subsystems; reactions are grouped by the subsystem or pathway that their identifiers have in BiGG, VMH, KEGG or MetaCyc, so a group may be only a fragment of its pathway.

1. FRD5, EC 1.3.99.1
   Fumarate + Menaquinol 6 -> Succinate + Menaquinone 6  (cytosol)

2. Pyruvate carboxylase, EC 6.4.1.1
   ATP + Bicarbonate + Pyruvate -> ADP + H+ + Oxaloacetate + Phosphate  (cytosol)
   Genes: WP_091334984.1

3. Pyruvate dehydrogenase (dihydrolipoamide dehydrogenase) reversible, EC 1.8.1.4
   NAD+ + Dihydrolipoamide -> H+ + NADH + Lipoamide  (cytosol)

4. Oxoglutarate dehydrogenase (lipoamide), EC 1.2.4.2
   2-Oxoglutarate + H+ + Lipoamide <-> CO2 + S Succinyldihydrolipoamide  (cytosol)
   Genes: WP_091333371.1

Genes: WP_091333371.1, WP_091334984.1